Protein lipoylation via endogenous pathway in Neisseria weaveri

Class: Protein modification. Proteins placed by automatic annotation (unreviewed entries).

Sub-pathway: protein N(6)-(lipoyl)lysine from octanoyl-[acyl-carrier-protein]
Step 1 of 2: lipoyl(octanoyl) transferase (EC 2.3.1.181). Genes: lipB_1 (NCTC12742_00249, A0A3S5F9H5)
  octanoyl-[ACP] + L-lysyl-[protein] = N(6)-octanoyl-L-lysyl-[protein] + holo-[ACP] + H(+) [RHEA:17665]
Step 2 of 2: lipoyl synthase (EC 2.8.1.8). Genes: lipA_1 (NCTC12742_00251, A0A448VIH6)
  [[Fe-S] cluster scaffold protein carrying a second [4Fe-4S](2+) cluster] + N(6)-octanoyl-L-lysyl-[protein] + 2 oxidized [2Fe-2S]-[ferredoxin] + 2 S-adenosyl-L-methionine + 4 H(+) = [[Fe-S] cluster scaffold protein] + N(6)-[(R)-dihydrolipoyl]-L-lysyl-[protein] + 4 Fe(3+) + 2 hydrogen sulfide + 2 5'-deoxyadenosine + 2 L-methionine + 2 reduced [2Fe-2S]-[ferredoxin] [RHEA:16585]
